# Arginine biosynthesis - Streptomyces dengpaensis
KEGG pathway sdx00220
Organism: Streptomyces dengpaensis (Prokaryotes > Bacteria > Actinomycetota > Streptomyces)
The steps and any description are KEGG's general ones. This genome's genes are matched to them by orthology.
Class: Metabolism > Amino acid metabolism

## Ornithine-ammonia cycle (module M00978, complete in this genome)
1. Ammonia => L-Glutamine. ATP + L-Glutamate + Ammonia <=> ADP + Orthophosphate + L-Glutamine (R00253, EC 6.3.1.2). Catalysed by glutamine synthetase: glnA (C4B68_29005), C4B68_29140, glnA (C4B68_29200), C4B68_32800.
2. L-Glutamine => Carbamoyl phosphate. 2 ATP + L-Glutamine + HCO3- + H2O <=> 2 ADP + Orthophosphate + L-Glutamate + Carbamoyl phosphate (R00575, EC 6.3.5.5). Catalysed by carbamoyl-phosphate synthase large subunit: carB (C4B68_33490); carbamoyl-phosphate synthase small subunit: C4B68_33485.
3. Carbamoyl phosphate => L-Citrulline. Carbamoyl phosphate + L-Ornithine <=> Orthophosphate + L-Citrulline (R01398, EC 2.1.3.3). Catalysed by ornithine carbamoyltransferase: argF (C4B68_09750).
4. L-Citrulline => N-(L-Arginino)succinate. ATP + L-Citrulline + L-Aspartate <=> AMP + Diphosphate + N-(L-Arginino)succinate (R01954, EC 6.3.4.5). Catalysed by argininosuccinate synthase: C4B68_13205, C4B68_33010.
5. N-(L-Arginino)succinate => L-Arginine. N-(L-Arginino)succinate <=> Fumarate + L-Arginine (R01086, EC 4.3.2.1). Catalysed by argininosuccinate lyase: argH (C4B68_33015).
6. L-Arginine => CO2 + Ammonia. L-Arginine + 2 H2O <=> L-Ornithine + CO2 + 2 Ammonia (R13308, EC 3.5.3.27). Catalysed by arginine dihydrolase: C4B68_35405.

## Ornithine biosynthesis, glutamate => ornithine (module M00028, complete in this genome)
1. L-Glutamate => N-Acetyl-L-glutamate. Acetyl-CoA + L-Glutamate <=> CoA + N-Acetyl-L-glutamate (R00259, EC 2.3.1.1). Catalysed by amino-acid N-acetyltransferase: C4B68_17670; glutamate N-acetyltransferase / amino-acid N-acetyltransferase: C4B68_32970; N-acetylglutamate synthase: C4B68_13915.
2. N-Acetyl-L-glutamate => N-Acetyl-L-glutamate 5-phosphate. ATP + N-Acetyl-L-glutamate <=> ADP + N-Acetyl-L-glutamate 5-phosphate (R02649, EC 2.7.2.8). Catalysed by acetylglutamate kinase: argB (C4B68_32975).
3. N-Acetyl-L-glutamate 5-phosphate => N-Acetyl-L-glutamate 5-semialdehyde. N-Acetyl-L-glutamate 5-semialdehyde + Orthophosphate + NADP+ <=> N-Acetyl-L-glutamate 5-phosphate + NADPH + H+ (R03443, EC 1.2.1.38). Catalysed by N-acetyl-gamma-glutamyl-phosphate reductase: C4B68_32965.
4. N-Acetyl-L-glutamate 5-semialdehyde => N-Acetylornithine. N-Acetylornithine + 2-Oxoglutarate <=> N-Acetyl-L-glutamate 5-semialdehyde + L-Glutamate (R02283, EC 2.6.1.11). Catalysed by acetylornithine/N-succinyldiaminopimelate aminotransferase: C4B68_32980.
5. N-Acetylornithine <=> L-Ornithine. N-Acetylornithine + L-Glutamate <=> L-Ornithine + N-Acetyl-L-glutamate (R02282, EC 2.3.1.35). Catalysed by glutamate N-acetyltransferase / amino-acid N-acetyltransferase: C4B68_32970.

## Further reactions
* L-Glutamate <=> Ammonia. L-Glutamate + NAD+ + H2O <=> 2-Oxoglutarate + Ammonia + NADH + H+ (R00243, EC 1.4.1.2, 1.4.1.3). Catalysed by glutamate dehydrogenase (NAD(P)+): C4B68_04750; glutamate dehydrogenase: C4B68_24580.
* L-Glutamate <=> Ammonia. L-Glutamate + NADP+ + H2O <=> 2-Oxoglutarate + Ammonia + NADPH + H+ (R00248, EC 1.4.1.3). Catalysed by glutamate dehydrogenase (NAD(P)+): C4B68_04750.
* L-Arginine <=> L-Citrulline. L-Arginine + H2O <=> L-Citrulline + Ammonia (R00552, EC 3.5.3.6). Catalysed by arginine deiminase: C4B68_09755, C4B68_37160.
* L-Arginine <=> L-Citrulline. 2 L-Arginine + 3 Reduced flavodoxin + 4 Oxygen <=> 2 L-Citrulline + 2 Nitric oxide + 3 Oxidized flavodoxin + 4 H2O (R11711, EC 1.14.14.47). Catalysed by nitric-oxide synthase, bacterial: C4B68_35890.
* L-Glutamine => Ammonia. L-Glutamine + H2O <=> L-Glutamate + Ammonia (R00256, EC 3.5.1.2, 6.3.5.5). Catalysed by carbamoyl-phosphate synthase large subunit: carB; carbamoyl-phosphate synthase small subunit: C4B68_33485; phosphoribosylformylglycinamidine synthase subunit PurQ / glutaminase: C4B68_21055.
* Urea <=> Urea-1-carboxylate. ATP + Urea + HCO3- <=> ADP + Orthophosphate + Urea-1-carboxylate (R00774, EC 6.3.4.6). Catalysed by urea/guanidine carboxylase: C4B68_32550.
* Urea-1-carboxylate => CO2. Urea-1-carboxylate + H2O <=> 2 CO2 + 2 Ammonia (R00005, EC 3.5.1.54). Catalysed by allophanate hydrolase: atzF (C4B68_32545).
* Urea => Ammonia + HCO3-. Urea + 2 H2O <=> HCO3- + 2 Ammonia (R13420, EC 3.5.1.5). Catalysed by urease subunit alpha: C4B68_35360; urease subunit beta: C4B68_35355; urease subunit gamma: C4B68_35350.
* 2-Oxoglutarate => L-Glutamate. L-Alanine + 2-Oxoglutarate <=> Pyruvate + L-Glutamate (R00258, EC 2.6.1.2). Catalysed by alanine-synthesizing transaminase: C4B68_08230, C4B68_14535.
* 2-Oxoglutarate => L-Glutamate. L-Aspartate + 2-Oxoglutarate <=> Oxaloacetate + L-Glutamate (R00355, EC 2.6.1.1). Catalysed by aspartate aminotransferase: C4B68_16355.

## Modules complete in this genome
* Ornithine biosynthesis, glutamate => ornithine (M00028)
* Arginine biosynthesis, ornithine => arginine (M00844)
* Ornithine-ammonia cycle (M00978)
